Path2Models BMID000000142702: Pyruvate metabolism
Organism: Candidatus Mycoplasma haemominutum 'Birmingham 1'
6 reactions and 2 genes.
The model assigns no subsystems; reactions are grouped by the KEGG pathway of their KEGG reaction, so a group may be only a fragment of its pathway. Arrows are two-way because the pipeline did not curate directions.

reaction | equation | compartment | EC | gene rule | PMID
(S)-Lactate:NAD+ oxidoreductase | H(+) + NADH(2-) + pyruvate ⇌ (S)-lactate + NAD(+) | intracellular | 1.1.1.27 | MHM_01150 | -
(S)-Lactate:ferricytochrome-c 2-oxidoreductase | 2 H(+) + pyruvate + 2 ferrocytochrome c ⇌ (S)-lactate + 2 ferricytochrome c | intracellular | 1.1.2.3 | MHM_01150 | -
(S)-Lactate:oxaloacetate oxidoreductase | pyruvate + (S)-malate ⇌ (S)-lactate + oxaloacetate | intracellular | 1.1.99.7 | MHM_01150 | -
ATP:pyruvate 2-O-phosphotransferase | pyruvate + ATP ⇌ H(+) + ADP + phosphoenolpyruvate | intracellular | 2.7.1.40 | MHM_03910 | -
NTP:pyruvate O2-phosphotransferase | pyruvate + ribonucleoside triphosphate ⇌ ribonucleoside diphosphate + phosphoenolpyruvate | intracellular | 2.7.1.40 | MHM_03910 | -
ATP:pyruvate,water phosphotransferase | H2O + pyruvate + ATP ⇌ 2 H(+) + AMP + phosphoenolpyruvate + phosphate | intracellular | 2.7.9.2 | MHM_03910 | -